LPS core biosynthesis in Ectopseudomonas oleovorans

Class: Bacterial outer membrane biogenesis. Proteins placed by automatic annotation (unreviewed entries).

Member: D-glycero-beta-D-manno-heptose-7-phosphate kinase (EC 2.7.1.167); D-glycero-beta-D-manno-heptose 1-phosphate adenylyltransferase (EC 2.7.7.70). Genes: hldE (DBO86_17905, A0A2T5PJ89)
  D-glycero-beta-D-manno-heptose 7-phosphate + ATP = D-glycero-beta-D-manno-heptose 1,7-bisphosphate + ADP + H(+) [RHEA:27473]
  D-glycero-beta-D-manno-heptose 1-phosphate + ATP + H(+) = ADP-D-glycero-beta-D-manno-heptose + diphosphate [RHEA:27465]
Member: lipid IVA 3-deoxy-D-manno-octulosonic acid transferase (EC 2.4.99.12). Genes: DBO86_17965 (A0A2T5PJ64)
  lipid IVA (E. coli) + CMP-3-deoxy-beta-D-manno-octulosonate = alpha-Kdo-(2->6)-lipid IVA (E. coli) + CMP + H(+) [RHEA:28066]
Other members. Genes: DBO86_07625 (A0A2T5PPD0)
